A KEGG organism pathway
Organism: Virgibacillus necropolis (Prokaryotes > Bacteria > Bacilli > Virgibacillus)
The steps and any description are KEGG's general ones. This genome's genes are matched to them by orthology.

Reaction sequence 1
1. Pyruvate => (S)-2-Acetolactate. (S)-2-Acetolactate + CO2 <=> 2 Pyruvate (R00226, EC 2.2.1.6). Catalysed by acetolactate synthase I/II/III large subunit: ilvB (CFK40_13885), CFK40_14695, CFK40_18815; acetolactate synthase I/III small subunit: CFK40_13880.
2. (S)-2-Acetolactate <=> 3-Hydroxy-3-methyl-2-oxobutanoic acid (R05071, EC 1.1.1.86). Catalysed by ketol-acid reductoisomerase: CFK40_13875.
3. 3-Hydroxy-3-methyl-2-oxobutanoic acid <=> (R)-2,3-Dihydroxy-3-methylbutanoate. (R)-2,3-Dihydroxy-3-methylbutanoate + NADP+ <=> 3-Hydroxy-3-methyl-2-oxobutanoic acid + NADPH + H+ (R04440, EC 1.1.1.86). Catalysed by ketol-acid reductoisomerase: CFK40_13875.
  Alternative to steps 2-3: (S)-2-Acetolactate => (R)-2,3-Dihydroxy-3-methylbutanoate. (R)-2,3-Dihydroxy-3-methylbutanoate + NADP+ <=> (S)-2-Acetolactate + NADPH + H+ (R04439, EC 1.1.1.86). Catalysed by ketol-acid reductoisomerase: CFK40_13875.
4. (R)-2,3-Dihydroxy-3-methylbutanoate => 3-Methyl-2-oxobutanoic acid. (R)-2,3-Dihydroxy-3-methylbutanoate <=> 3-Methyl-2-oxobutanoic acid + H2O (R04441, EC 4.2.1.9). Catalysed by dihydroxy-acid dehydratase: ilvD (CFK40_13910).
5. 3-Methyl-2-oxobutanoic acid => L-Valine. L-Valine + 2-Oxoglutarate <=> 3-Methyl-2-oxobutanoic acid + L-Glutamate (R01214, EC 2.6.1.42). Catalysed by branched-chain amino acid aminotransferase: CFK40_13935.
6. New starting compound: 2-Oxobutanoate => (S)-2-Aceto-2-hydroxybutanoate. Pyruvate + 2-Oxobutanoate <=> (S)-2-Aceto-2-hydroxybutanoate + CO2 (R08648, EC 2.2.1.6). Catalysed by acetolactate synthase I/II/III large subunit: ilvB, CFK40_14695, CFK40_18815; acetolactate synthase I/III small subunit: CFK40_13880.
7. (S)-2-Aceto-2-hydroxybutanoate <=> (R)-3-Hydroxy-3-methyl-2-oxopentanoate (R05069, EC 1.1.1.86). Catalysed by ketol-acid reductoisomerase: CFK40_13875.
8. (R)-3-Hydroxy-3-methyl-2-oxopentanoate <=> (R)-2,3-Dihydroxy-3-methylpentanoate. (R)-2,3-Dihydroxy-3-methylpentanoate + NADP+ <=> (R)-3-Hydroxy-3-methyl-2-oxopentanoate + NADPH + H+ (R05068, EC 1.1.1.86). Catalysed by ketol-acid reductoisomerase: CFK40_13875.
9. (R)-2,3-Dihydroxy-3-methylpentanoate => (S)-3-Methyl-2-oxopentanoic acid. (R)-2,3-Dihydroxy-3-methylpentanoate <=> (S)-3-Methyl-2-oxopentanoic acid + H2O (R05070, EC 4.2.1.9). Catalysed by dihydroxy-acid dehydratase: ilvD.
10. (S)-3-Methyl-2-oxopentanoic acid => L-Isoleucine. L-Isoleucine + 2-Oxoglutarate <=> (S)-3-Methyl-2-oxopentanoic acid + L-Glutamate (R02199, EC 2.6.1.42). Catalysed by branched-chain amino acid aminotransferase: CFK40_13935.

Reaction sequence 2
1. 3-Methyl-2-oxobutanoic acid + Acetyl-CoA => alpha-Isopropylmalate. alpha-Isopropylmalate + CoA <=> Acetyl-CoA + 3-Methyl-2-oxobutanoic acid + H2O (R01213, EC 2.3.3.13). Catalysed by 2-isopropylmalate synthase: CFK40_13870.
2. alpha-Isopropylmalate <=> (2R,3S)-3-Isopropylmalate. alpha-Isopropylmalate <=> 2-Isopropylmaleate + H2O (R03968, EC 4.2.1.33). Catalysed by 3-isopropylmalate/(R)-2-methylmalate dehydratase large subunit: leuC (CFK40_05490), leuC (CFK40_13860); 3-isopropylmalate/(R)-2-methylmalate dehydratase small subunit: leuD (CFK40_05485), leuD (CFK40_13855). Then: (2R,3S)-3-Isopropylmalate <=> 2-Isopropylmaleate + H2O (R04001, EC 4.2.1.33). Catalysed by 3-isopropylmalate/(R)-2-methylmalate dehydratase large subunit: leuC; 3-isopropylmalate/(R)-2-methylmalate dehydratase small subunit: leuD.
3. (2R,3S)-3-Isopropylmalate => 4-Methyl-2-oxopentanoate. (2R,3S)-3-Isopropylmalate + NAD+ <=> (2S)-2-Isopropyl-3-oxosuccinate + NADH + H+ (R04426, EC 1.1.1.85). Catalysed by 3-isopropylmalate dehydrogenase: leuB (CFK40_13865). Then: 4-Methyl-2-oxopentanoate + CO2 <=> (2S)-2-Isopropyl-3-oxosuccinate (R01652). Non-enzymatic.

Reaction sequence 3 (genes listed for only part of it)
1. Pyruvate => (R)-2-Methylmalate. Reaction R07399. No gene is listed for this step.
2. (R)-2-Methylmalate => 2-Methylmaleate. (R)-2-Methylmalate <=> 2-Methylmaleate + H2O (R03896, EC 4.2.1.35). Catalysed by 3-isopropylmalate/(R)-2-methylmalate dehydratase large subunit: leuC; 3-isopropylmalate/(R)-2-methylmalate dehydratase small subunit: leuD.
3. 2-Methylmaleate => D-erythro-3-Methylmalate. 2-Methylmaleate + H2O <=> D-erythro-3-Methylmalate (R03898, EC 4.2.1.35). Catalysed by 3-isopropylmalate/(R)-2-methylmalate dehydratase large subunit: leuC; 3-isopropylmalate/(R)-2-methylmalate dehydratase small subunit: leuD.
4. D-erythro-3-Methylmalate => 2-Oxobutanoate. 2-Oxobutanoate + CO2 + NADH + H+ <=> D-erythro-3-Methylmalate + NAD+ (R00994, EC 1.1.1.85). Catalysed by 3-isopropylmalate dehydrogenase: leuB.

Further reactions
  L-Threonine => 2-Oxobutanoate. L-Threonine <=> 2-Oxobutanoate + Ammonia (R00996, EC 4.3.1.19). Catalysed by threonine dehydratase: ilvA (CFK40_13850).
  3-Methyl-2-oxobutanoic acid => L-Valine. L-Valine + H2O + NAD+ <=> 3-Methyl-2-oxobutanoic acid + Ammonia + NADH + H+ (R01434, EC 1.4.1.9). Catalysed by leucine dehydrogenase: CFK40_10000.
  (S)-3-Methyl-2-oxopentanoic acid => L-Isoleucine. L-Isoleucine + NAD+ + H2O <=> (S)-3-Methyl-2-oxopentanoic acid + Ammonia + NADH + H+ (R02196, EC 1.4.1.9). Catalysed by leucine dehydrogenase: CFK40_10000.
  L-Leucine <=> 4-Methyl-2-oxopentanoate. L-Leucine + H2O + NAD+ <=> 4-Methyl-2-oxopentanoate + Ammonia + NADH + H+ (R01088, EC 1.4.1.9). Catalysed by leucine dehydrogenase: CFK40_10000.
  L-Leucine <=> 4-Methyl-2-oxopentanoate. L-Leucine + 2-Oxoglutarate <=> 4-Methyl-2-oxopentanoate + L-Glutamate (R01090, EC 2.6.1.42). Catalysed by branched-chain amino acid aminotransferase: CFK40_13935.

Name of this pathway: Valine, leucine and isoleucine biosynthesis - Virgibacillus necropolis
KEGG pathway vne00290
Class: Metabolism > Amino acid metabolism

Modules complete in this genome
  Valine/isoleucine biosynthesis, pyruvate => valine / 2-oxobutanoate => isoleucine (M00019)
  Isoleucine biosynthesis, threonine => 2-oxobutanoate => isoleucine (M00570)
  Leucine biosynthesis, 2-oxoisovalerate => 2-oxoisocaproate (M00432)
